# Aradu.9P5WT targets (part 2 of 2)

Organism: Arachis duranensis
Source: PlantRegMap
Method: promoter scan with the factor's binding motif, no further support

Genes with the motif in their promoter, continued:
Aradu.7B9HI, Aradu.679SZ, Aradu.J8H2F, Aradu.HR1QJ, Aradu.2T2HZ, Aradu.MVR0Y, Aradu.TL8ZR, Aradu.T8ME7, Aradu.1AJ1T, Aradu.YYH92, Aradu.MMZ7F, Aradu.HF0IF, Aradu.QP8YS, Aradu.GM6DV, Aradu.49GZQ, Aradu.EQT6I, Aradu.4Q300, Aradu.KTY6M, Aradu.1K1MI, Aradu.PM81Q, Aradu.VI1R5, Aradu.CN7V5, Aradu.BDC82, Aradu.6G9SX, Aradu.GNP91,
Aradu.W3AUF, Aradu.993Q7, Aradu.SH92J, Aradu.K58RK, Aradu.XAB7K, Aradu.WD2CN, Aradu.W9JMR, Aradu.MQ30P, Aradu.2NG9A, Aradu.A527W, Aradu.FV97K, Aradu.76BA1, Aradu.FH1T2, Aradu.QJ0HH, Aradu.JH5EZ, Aradu.N64IJ, Aradu.P9H52, Aradu.6I2TN, Aradu.AB9GK, Aradu.3GW6C, Aradu.R6B98, Aradu.3C582, Aradu.738TM, Aradu.BY2UH, Aradu.JG252,
Aradu.RGC9H, Aradu.FSY41, Aradu.E6490, Aradu.X4GW8, Aradu.SX22B, Aradu.31ZLJ, Aradu.GG5KP, Aradu.6082J, Aradu.KA6UQ, Aradu.46JQQ, Aradu.D77X5, Aradu.59NQ7, Aradu.AUM7B, Aradu.Y6SS8, Aradu.A4QZ4, Aradu.52QQD, Aradu.WC6IW, Aradu.B6WV3, Aradu.GXF1Y, Aradu.ZB3GG, Aradu.K0ZK9, Aradu.E20QS, Aradu.76WTQ, Aradu.4EN4C, Aradu.CR4J4,
Aradu.LC02Q, Aradu.P6GLL, Aradu.MVM33, Aradu.QQ9LA, Aradu.C6I59, Aradu.9T6Y6, Aradu.U1T2G, Aradu.SKU80, Aradu.M8CZU, Aradu.JB06T, Aradu.79EIQ, Aradu.HQ15A, Aradu.3PN1P, Aradu.2H4CC, Aradu.C7QZF, Aradu.71B33, Aradu.V15EE, Aradu.KXS0C, Aradu.KWW2U, Aradu.I7NYB, Aradu.E74TS, Aradu.B1PDV, Aradu.712AL, Aradu.6X22V, Aradu.IX7GB,
Aradu.KG5NZ, Aradu.RN7D6, Aradu.Z0GPS, Aradu.77XML, Aradu.Z1EKH, Aradu.5RX5C, Aradu.E6JAQ, Aradu.U30JE, Aradu.L3GIE, Aradu.3K6E1, Aradu.JV3D7, Aradu.H4UJC, Aradu.RS5KC, Aradu.QJF7N, Aradu.DB14S, Aradu.KNP7I, Aradu.HN948, Aradu.6E3VS, Aradu.JCT0J, Aradu.LHT3X, Aradu.R3SCY, Aradu.8U98A, Aradu.T7S9P, Aradu.M8PFR, Aradu.D0I1J,
Aradu.WJE7I, Aradu.W3DJ8, Aradu.M2MY1, Aradu.CWT7S, Aradu.C2ISW, Aradu.9C7Q3, Aradu.7W9BR, Aradu.132A2, Aradu.SJ2KY, Aradu.DJ63N, Aradu.U12W6, Aradu.7I2FT, Aradu.RV457, Aradu.17CSK, Aradu.EY0QV, Aradu.WUX7K, Aradu.QQF5Y, Aradu.97H3I, Aradu.JG113, Aradu.T247R, Aradu.86C6D, Aradu.4S9LT, Aradu.VN26A, Aradu.38UTY, Aradu.JN637,
Aradu.A32HC, Aradu.LFL4V, Aradu.7PT52, Aradu.E01EW, Aradu.9BE66, Aradu.G93SV, Aradu.I59MW, Aradu.HQ4AU, Aradu.H324N, Aradu.JBI6K, Aradu.6E1QF, Aradu.A13V2, Aradu.JLM18, Aradu.21GXE, Aradu.T0KCG, Aradu.I76NQ, Aradu.I72AU, Aradu.L322U, Aradu.X1NLK, Aradu.MD6LF, Aradu.BJC34, Aradu.CHY0L, Aradu.7F8WJ, Aradu.9R07T, Aradu.P6AFP,
Aradu.P28BU, Aradu.DA7MW, Aradu.WM0X2, Aradu.40ZY5, Aradu.TM9FX, Aradu.SF4JX, Aradu.21MQU, Aradu.42SQT, Aradu.V1JJM, Aradu.U9QF3, Aradu.NLX2J, Aradu.NIH31, Aradu.KNJ6Q, Aradu.VM1WJ, Aradu.L0GI8, Aradu.6M72T, Aradu.EYP74, Aradu.6L43N, Aradu.F4VRK, Aradu.CMW02, Aradu.A3K6K, Aradu.1H7JT, Aradu.M73HN, Aradu.D7Y0Z, Aradu.QL7M2,
Aradu.5M43J, Aradu.05MVI, Aradu.0FB9R, Aradu.M8JHF, Aradu.23DFM, Aradu.L1FL0, Aradu.Z31WB, Aradu.J35A1, Aradu.WS1DL, Aradu.FE8LJ, Aradu.C1HUG, Aradu.LC1QH, Aradu.09EWS, Aradu.61FU3, Aradu.VV0H9, Aradu.YL6AN, Aradu.FG7MN, Aradu.65TUK, Aradu.V2Z0U, Aradu.Q37ME, Aradu.9SJ9X, Aradu.IF1FB, Aradu.U45Z9, Aradu.8N1HX, Aradu.D1FGN,
Aradu.BS8N9, Aradu.CGM8T, Aradu.B2WAQ, Aradu.Y1FF6, Aradu.YF7CH, Aradu.5Q1K7, Aradu.83GR3, Aradu.W6UPL, Aradu.6V6HA, Aradu.CY5GH, Aradu.L7SUI, Aradu.W9292, Aradu.C9EXS, Aradu.J22W7, Aradu.02I1H, Aradu.KNH52, Aradu.I44PB, Aradu.KQE3Z, Aradu.P8I3R, Aradu.ASZ67, Aradu.CUU39, Aradu.N764G, Aradu.BMH9A, Aradu.2M0JM, Aradu.UVD4E,
Aradu.LX34A, Aradu.I1JUP, Aradu.WVP33, Aradu.ZRQ5L, Aradu.4V7WC, Aradu.Q228D, Aradu.92EBJ, Aradu.H4FCU, Aradu.R4F90, Aradu.V8WIK, Aradu.08Y7C, Aradu.XI086, Aradu.X0G5N, Aradu.400E6, Aradu.G8WIE, Aradu.K4QDB, Aradu.QQF2S, Aradu.U1CB9, Aradu.J6V06, Aradu.DA17R, Aradu.G8BZQ, Aradu.EI0JF, Aradu.VAW7S, Aradu.KH0NV, Aradu.RS75T,
Aradu.0BL9G, Aradu.L130Z, Aradu.C9WJ5, Aradu.5LP3Q, Aradu.3PW83, Aradu.E1338, Aradu.B8PKQ, Aradu.LI0S0, Aradu.0A7CN, Aradu.ZNS07, Aradu.HG0EJ, Aradu.S0GBA, Aradu.HIV2G, Aradu.UT704, Aradu.N19GT, Aradu.96IM0, Aradu.R9XZF, Aradu.XI84Q, Aradu.C7Q05, Aradu.F7LJA, Aradu.PB3H1, Aradu.I8FP6, Aradu.LY2X5, Aradu.7N7GR, Aradu.N624Z,
Aradu.PQ5R3, Aradu.K08CN, Aradu.5LM0H, Aradu.RN6JQ, Aradu.E8BLM, Aradu.VV50B, Aradu.JV5EQ, Aradu.FAG1P, Aradu.YB498, Aradu.ANN7C, Aradu.H0G14, Aradu.JRR3K, Aradu.EIF0S, Aradu.CTE87, Aradu.P9YG3, Aradu.IDZ6J, Aradu.LD4PA, Aradu.RS2S8, Aradu.QYX6Q, Aradu.LCC63, Aradu.CQ2B1, Aradu.67H00, Aradu.7JL56, Aradu.JPN6T, Aradu.SR42N,
Aradu.T7EMW, Aradu.R5JX6, Aradu.B1W2E, Aradu.QYJ0L, Aradu.DZ4LR, Aradu.N886B, Aradu.1RE3L, Aradu.Y8KYC, Aradu.16E7C, Aradu.ADT2B, Aradu.HXR78, Aradu.CLZ5M, Aradu.Y86ZN, Aradu.RJA7P, Aradu.V1AME, Aradu.2W51Q, Aradu.HK1JB, Aradu.I80VP, Aradu.TJ7VE, Aradu.P391D, Aradu.YSG0U, Aradu.Y3EGS, Aradu.EWZ0P, Aradu.01KG4, Aradu.8Q40H,
Aradu.YHK80, Aradu.Q98P4, Aradu.C1JN8, Aradu.70PGX, Aradu.RE25L, Aradu.D38KW, Aradu.KJJ3J, Aradu.W20Z3, Aradu.CZW32, Aradu.RD0XS, Aradu.29S66, Aradu.L5E2I, Aradu.TA1GH, Aradu.CDT2R, Aradu.4B7DJ, Aradu.N728N, Aradu.Y4VNZ, Aradu.V22C1, Aradu.RV5FT, Aradu.S0327, Aradu.KPP3S, Aradu.W3YFQ, Aradu.05XZ1, Aradu.A78BF, Aradu.KM0LY,
Aradu.MU0PR, Aradu.743RI, Aradu.KS9RJ, Aradu.VDA9L, Aradu.HR4SC, Aradu.M0QVM, Aradu.A49KD, Aradu.RHI8U, Aradu.6R6RB, Aradu.X2Y57, Aradu.43DQ3, Aradu.W639R, Aradu.14S1S, Aradu.66UC2, Aradu.XIM1R, Aradu.U987Q, Aradu.KBD84, Aradu.RBD4B, Aradu.SH88G, Aradu.QNA2V, Aradu.MD14G, Aradu.U8C21, Aradu.E1Y4G, Aradu.43917, Aradu.Q4F0E,
Aradu.LIE0U, Aradu.6P807, Aradu.4VU7R, Aradu.0C758, Aradu.T5T0B, Aradu.EWB3L, Aradu.8007J, Aradu.T02SH, Aradu.U66CD, Aradu.I4YAG, Aradu.34ACD, Aradu.Z8K87, Aradu.W9JF8, Aradu.EX52R, Aradu.T908D, Aradu.Y6XWN, Aradu.3UE4N, Aradu.47W35, Aradu.IU8VU, Aradu.W84LL, Aradu.W4CU5, Aradu.Y3ZNL, Aradu.E57C5, Aradu.EL6GV, Aradu.FTI95,
Aradu.SUS70, Aradu.6K43F, Aradu.4T7IU, Aradu.J2W1Q, Aradu.W3FDR, Aradu.M360I, Aradu.BJ3DD, Aradu.A1BAQ, Aradu.BF0WP, Aradu.W27BV, Aradu.X022E, Aradu.HP2WB, Aradu.4L0F2, Aradu.IFZ2Q, Aradu.QES0M, Aradu.NA1B0, Aradu.96JCF, Aradu.ENN1Q, Aradu.QB62W, Aradu.5113I, Aradu.26PK0, Aradu.988BI, Aradu.2VV41, Aradu.BN0HH, Aradu.CY5B9,
Aradu.7YD8P, Aradu.3UN20, Aradu.B57IV, Aradu.D9BGT, Aradu.Y8ZI5, Aradu.A2JSU, Aradu.3E2SZ, Aradu.TWP4N, Aradu.6UI1J, Aradu.Z8XXM, Aradu.3I2QZ, Aradu.G01FC, Aradu.RWE30, Aradu.ZGR3J, Aradu.6C4RF, Aradu.E7MGX, Aradu.VRH2C, Aradu.VXF1K, Aradu.1235N, Aradu.918PU, Aradu.BV189, Aradu.CS6EY, Aradu.926CB, Aradu.I71PE, Aradu.32PA7,
Aradu.C9UKX, Aradu.04Y0M, Aradu.KC4QF, Aradu.RG7FA, Aradu.ZD50T, Aradu.M0247, Aradu.G7UBX, Aradu.BKP8V, Aradu.HF391, Aradu.8E8GF, Aradu.M3YTK, Aradu.694KT, Aradu.T3Q2I, Aradu.K19EN, Aradu.X6L5A, Aradu.GN0HP, Aradu.N83UP, Aradu.BXI1P, Aradu.8K5HG, Aradu.X1XFA, Aradu.X2F3E, Aradu.SGZ3W, Aradu.GGI7X, Aradu.Z57MY, Aradu.H95RR,
Aradu.8KW68, Aradu.BT2CM, Aradu.172F0, Aradu.WV9NP, Aradu.891AV, Aradu.NN33W, Aradu.KS17M, Aradu.IB5A8, Aradu.QD1UR, Aradu.QKV65, Aradu.XY1U6, Aradu.7VK04, Aradu.YT8VJ, Aradu.7JE3P, Aradu.QG3BY, Aradu.425TL, Aradu.MF1N2, Aradu.15AHP, Aradu.DCD0V, Aradu.C0BW2, Aradu.B1FHU, Aradu.T82KB, Aradu.4206R, Aradu.0X029, Aradu.NQ6VL,
Aradu.J4QHS, Aradu.V9MYQ, Aradu.RH8BS, Aradu.Z5BX3, Aradu.DH0VD, Aradu.ZG5UW, Aradu.BE6XZ, Aradu.ZV0AT, Aradu.KV1U9, Aradu.B018Q, Aradu.B8HN7, Aradu.Y9EKK, Aradu.85Q1M, Aradu.1QY4W, Aradu.JC17G, Aradu.J2KBL, Aradu.1J9X4, Aradu.26AKA, Aradu.LU7VG, Aradu.V4ARJ, Aradu.PFR3P, Aradu.BJP29, Aradu.4L6UC, Aradu.4S7D8, Aradu.CT18S,
Aradu.YL9QE, Aradu.BD2W3, Aradu.1XJ5E, Aradu.0D4UY, Aradu.WZD8V, Aradu.YUU24, Aradu.3NZ1R, Aradu.XGX26, Aradu.T7UUH, Aradu.HJ6LT, Aradu.NT2DE, Aradu.BA2YX, Aradu.SS43X, Aradu.26FXG, Aradu.5K5I7, Aradu.WVF97, Aradu.X9SEL, Aradu.EG26U, Aradu.221V8, Aradu.M4JP1, Aradu.54E80, Aradu.6V7Q3, Aradu.QDB5N, Aradu.51XRF, Aradu.S7QCH,
Aradu.R3NZD, Aradu.W8Y2J, Aradu.8P3R8, Aradu.TBW5M, Aradu.U908I, Aradu.Z2GRQ, Aradu.FEI4B, Aradu.22CQX, Aradu.RGQ6A, Aradu.32KHL, Aradu.H8XF8, Aradu.2DT95, Aradu.0GN3Y, Aradu.QAR2Q, Aradu.MW28A, Aradu.R5Y58, Aradu.R3KCC, Aradu.7V9MQ, Aradu.NT2EE, Aradu.2C7V1, Aradu.M3PBU, Aradu.FX72E, Aradu.J5L1K, Aradu.Z5A2W, Aradu.BI2TM,
Aradu.B3HM1, Aradu.TKK2L, Aradu.7286N, Aradu.KF4IP, Aradu.U526H, Aradu.5B569, Aradu.8SL6P, Aradu.5HK3Y, Aradu.P0FWN, Aradu.RE1YM, Aradu.V4RL0, Aradu.NU7MP, Aradu.238W9, Aradu.UM7P3, Aradu.DA9XS, Aradu.Y391G, Aradu.87AY8, Aradu.ML5CY, Aradu.T44LE, Aradu.XJS0D, Aradu.8LE5E, Aradu.B4FEF, Aradu.VIU8Q, Aradu.XE68Z, Aradu.I1J1D,
Aradu.033W0, Aradu.779UX, Aradu.I8XEP, Aradu.6Y89W, Aradu.ES7FL, Aradu.PCS1H, Aradu.0HV8G, Aradu.EH857, Aradu.8247R, Aradu.R77I5, Aradu.5M73P, Aradu.PJ4TM, Aradu.LW0UZ, Aradu.6G5R1, Aradu.HYY79, Aradu.4S8GV, Aradu.28PRF, Aradu.04B0F, Aradu.P535S, Aradu.29HGX, Aradu.U29TR, Aradu.E2930, Aradu.UZ2DQ, Aradu.1WN61, Aradu.8Z4L7,
Aradu.G870M, Aradu.ZV6IK, Aradu.426MY, Aradu.SE870, Aradu.P2CHD, Aradu.M694K, Aradu.V0MLS, Aradu.U5EYY, Aradu.YA876, Aradu.934TY, Aradu.D9A5M, Aradu.DS35R, Aradu.E5B5D, Aradu.24V9G, Aradu.I39TZ, Aradu.D5LDP, Aradu.KK1H3, Aradu.R42ZP, Aradu.0HJ10, Aradu.17ZK2, Aradu.K1JIV, Aradu.D81H5, Aradu.SI8I0, Aradu.X7QZC, Aradu.M8L82,
Aradu.K07Y8, Aradu.N4NAQ, Aradu.06N9R, Aradu.JS58N, Aradu.QKF64, Aradu.1PT0R, Aradu.ZS8M3, Aradu.MT2DA, Aradu.PI7D5, Aradu.EK7NB, Aradu.87H3B, Aradu.MZ8KS, Aradu.GK38A, Aradu.I4WTG, Aradu.PT1RI, Aradu.LZ2MX, Aradu.F84KR, Aradu.S0YMC, Aradu.A3EVG, Aradu.KYQ8M, Aradu.JBI7R, Aradu.SL9AV, Aradu.Z0K1G, Aradu.40PH7, Aradu.CAI0E,
Aradu.3MX9T, Aradu.W9QAZ, Aradu.88AVX, Aradu.EQ095, Aradu.0EL8X, Aradu.MQX8U, Aradu.B7233, Aradu.DQX5V, Aradu.4Y2WU, Aradu.G2CP4, Aradu.J6LLI, Aradu.F0IY9, Aradu.ZV1K1, Aradu.3K3P7, Aradu.RD48R, Aradu.SN2FC, Aradu.99MWA, Aradu.H9KGX, Aradu.6U1SD, Aradu.PHE1E, Aradu.FW8RU, Aradu.445PW, Aradu.Z2H09, Aradu.65SUF, Aradu.LZD95,
Aradu.FS8FK, Aradu.KKR6V, Aradu.M38D2, Aradu.2TW0K, Aradu.3D1TM, Aradu.NAT4H, Aradu.0Y99B, Aradu.IN9RK, Aradu.CR73K, Aradu.2A2B6, Aradu.07E2R, Aradu.ZHD9S, Aradu.8I52F, Aradu.J20Y8, Aradu.PLL31, Aradu.Q3KNZ, Aradu.RZ05D, Aradu.TC40J, Aradu.G9TPP, Aradu.G7BLY, Aradu.227HP, Aradu.PW2UM, Aradu.20BW4, Aradu.JZ62C, Aradu.D9BTA,
Aradu.X9ZB3, Aradu.K05CQ, Aradu.Z13J2, Aradu.BG1SG, Aradu.CAS0A, Aradu.M3CK1, Aradu.I3T4E, Aradu.R8ADM, Aradu.2YS2L, Aradu.8ND9A, Aradu.HM062, Aradu.FUZ99, Aradu.M3E8Y, Aradu.1SD0Q, Aradu.HL03T, Aradu.KP12T, Aradu.HH1DZ, Aradu.P7V2Q, Aradu.262W4, Aradu.64IL2, Aradu.QF5KN, Aradu.64Z0M, Aradu.D0HLJ, Aradu.CRC88, Aradu.22IYP,
Aradu.BFS1P, Aradu.NU4XB, Aradu.R9SMF, Aradu.Y2B0V, Aradu.T3TT2, Aradu.N5GUP, Aradu.MW4LT, Aradu.L7A06, Aradu.XBG75, Aradu.0L5VK, Aradu.CT3RQ, Aradu.XLP63, Aradu.MRA83, Aradu.SP6H0, Aradu.C6KUC, Aradu.JI7QV, Aradu.R3EP2, Aradu.2LE9C, Aradu.PEP5T, Aradu.11IDU, Aradu.C2P73, Aradu.T0KE9, Aradu.A5KPD, Aradu.8EH4T, Aradu.RJG6Q,
Aradu.N8ADY, Aradu.NB8BK, Aradu.18HYX, Aradu.45T5P, Aradu.L4S2F, Aradu.NB660, Aradu.BE964, Aradu.FSE8H, Aradu.88Z5A, Aradu.P4PR7, Aradu.R2UBA, Aradu.8B117, Aradu.QWV43, Aradu.UMC2B, Aradu.WFC0U, Aradu.A2QA1, Aradu.C878I, Aradu.92DR8, Aradu.YS8K9, Aradu.MM04T, Aradu.D5WY3, Aradu.3F83L, Aradu.I2XBY, Aradu.P1CU1, Aradu.ZF73D,
Aradu.6Q2K3, Aradu.ST3ZN, Aradu.KY001, Aradu.MZ5UW, Aradu.7LK6K, Aradu.PCR79, Aradu.ED9IS, Aradu.FA889, Aradu.9K9KZ, Aradu.DU5UN, Aradu.GCV2U, Aradu.JY8JV, Aradu.MN6GR, Aradu.P28V8, Aradu.014C3, Aradu.6DQ7W, Aradu.96H72, Aradu.HTQ6U, Aradu.GM44I, Aradu.X7TVV, Aradu.K2WQP, Aradu.Y92M0, Aradu.86TI4, Aradu.66EP8, Aradu.19IZS,
Aradu.BU5Q7, Aradu.P6KKE, Aradu.1JL34, Aradu.XQ4DR, Aradu.493QN, Aradu.Q4764, Aradu.4CM13, Aradu.81T2E, Aradu.F3U3G, Aradu.K26ER, Aradu.R9PBM, Aradu.035M0, Aradu.EIE9G, Aradu.M1HQE, Aradu.GD1IX, Aradu.S8680, Aradu.Q9FU4, Aradu.W4IDN, Aradu.4QJ7K, Aradu.X2VIV, Aradu.P73FJ, Aradu.A9UGC, Aradu.VA1B1, Aradu.C5F6U, Aradu.9AK3C,
Aradu.CK8F4, Aradu.58D6P, Aradu.3TC3I, Aradu.FW7GL, Aradu.6V6N8, Aradu.LF04V, Aradu.1D069, Aradu.6J3B0, Aradu.3Y156, Aradu.I22YL, Aradu.Z6UH4, Aradu.JE7IW, Aradu.QF8ER, Aradu.15LHT, Aradu.D9M4W, Aradu.VIW1E, Aradu.1Y11S, Aradu.D4A83, Aradu.4EE1K, Aradu.3HW1V, Aradu.XZ2EW, Aradu.D40PF, Aradu.ZS4C4, Aradu.WZL20, Aradu.V19MM,
Aradu.W4DF8, Aradu.RCC08, Aradu.FLL77, Aradu.Q9KY5, Aradu.K9WH5, Aradu.7Q1FC, Aradu.VRV7I, Aradu.GD4WK, Aradu.U7SFR, Aradu.393MX, Aradu.N48P2, Aradu.T6ZAW, Aradu.TQ3RZ, Aradu.CU0M3, Aradu.S3JVB, Aradu.GF39G, Aradu.MA4F6, Aradu.9IZ38, Aradu.VUQ4V, Aradu.I7LX5, Aradu.ALT43, Aradu.F30S6, Aradu.TIB36, Aradu.5H0S7, Aradu.EE5WU,
Aradu.VX7C5, Aradu.1L0P8, Aradu.GV643, Aradu.M1ZGJ, Aradu.1E0HC, Aradu.4NU4Q, Aradu.5V8SR, Aradu.0X68Q, Aradu.Z9NYC, Aradu.NKZ3U, Aradu.DT0KY, Aradu.GHV9J, Aradu.QAR8W, Aradu.8K0VW, Aradu.SR13Z, Aradu.I0JWL, Aradu.86EM7, Aradu.DBX63, Aradu.IF1JM, Aradu.8ML5D, Aradu.1F8U9, Aradu.T6C91, Aradu.72IBH, Aradu.NXB9J, Aradu.4E5EC,
Aradu.RB14Z, Aradu.M201K, Aradu.PN8WS, Aradu.NI4MF, Aradu.V2KKS, Aradu.RBU21, Aradu.25S4L, Aradu.E77FB, Aradu.CP7HK, Aradu.XD6XT, Aradu.TLE1X, Aradu.VW8XJ, Aradu.RLN4Q, Aradu.ETD4B, Aradu.8MQ3C, Aradu.S6LVZ, Aradu.RG1TI, Aradu.939SY, Aradu.KW0UC, Aradu.14NHI, Aradu.X5N27, Aradu.WJG4Z, Aradu.V0T25, Aradu.09QQW, Aradu.45HPY,
Aradu.HA8V3, Aradu.VM05W, Aradu.IWP5F, Aradu.B7BPA, Aradu.5625E, Aradu.889PJ, Aradu.RZN85, Aradu.YS2CX, Aradu.NU7EZ, Aradu.EKU45, Aradu.IID48, Aradu.8XK1K, Aradu.HRE6Z, Aradu.NU4M5, Aradu.IKJ8N, Aradu.19Q0U, Aradu.GDY4Y, Aradu.GL7T6, Aradu.PK56K, Aradu.Z539W, Aradu.BZ7R4, Aradu.J7KPQ, Aradu.K5WSC, Aradu.RLI9N, Aradu.9HQ0E,
Aradu.E41UY, Aradu.E6K4L, Aradu.PNV3Z, Aradu.R9UNN, Aradu.PQ5FN, Aradu.CH5W8, Aradu.CIG2T, Aradu.DJ0H7, Aradu.35Z4P, Aradu.17AIM, Aradu.JIY1W, Aradu.N5Z06, Aradu.VYK8G, Aradu.D9CZU, Aradu.5E1NU, Aradu.S6Z23, Aradu.CXJ1A, Aradu.ZV9H6, Aradu.61GLY, Aradu.9AB51, Aradu.CBY05, Aradu.EB5L3, Aradu.ZG979, Aradu.7NN03, Aradu.J8RW0,
Aradu.G455P, Aradu.VNY1Z, Aradu.92CC5, Aradu.3L6RF, Aradu.PH3JT, Aradu.0UT8M, Aradu.TA18F, Aradu.PX8EF, Aradu.1M284, Aradu.G3R8R, Aradu.1Y660, Aradu.5ZW8L, Aradu.43J56, Aradu.3NZ9L, Aradu.NKY3S, Aradu.33BE7, Aradu.TQ29S, Aradu.1DI8R, Aradu.0D63F, Aradu.3E8H9, Aradu.R9NWV, Aradu.P7H6T, Aradu.EM2BW, Aradu.KL0CI, Aradu.7BG1Q,
Aradu.88JWB, Aradu.Q4R9J, Aradu.9P0WV, Aradu.VK3QU, Aradu.IVL7E, Aradu.5Q2BB, Aradu.L89IT, Aradu.YM04Z, Aradu.G38ML, Aradu.6Q6K7, Aradu.BR0NQ, Aradu.K5LGA, Aradu.QD6T9, Aradu.LZR7H, Aradu.8RX2Y, Aradu.T5483, Aradu.AA2QE, Aradu.G1PE7, Aradu.L3T6C, Aradu.TP77I, Aradu.H7UXA, Aradu.44A4W, Aradu.03ESY, Aradu.A0BCT, Aradu.PD3AE,
Aradu.8K8HF, Aradu.Y2YYM, Aradu.4NJ9R, Aradu.CG7FY, Aradu.Q80P2, Aradu.U551K, Aradu.CVP8E, Aradu.R83ZM, Aradu.EG7VW, Aradu.CV8C4, Aradu.CY3QH, Aradu.A16L8, Aradu.L4G46, Aradu.9F1DZ, Aradu.6A0WH, Aradu.XC1WF, Aradu.08REY, Aradu.U6RYQ, Aradu.TLG7W, Aradu.26UU3, Aradu.T01MJ, Aradu.H9JAG, Aradu.377X2, Aradu.73C42, Aradu.MF82K,
Aradu.M0KHJ, Aradu.UU2H2, Aradu.X6KFI, Aradu.GZ01V, Aradu.S4V52, Aradu.D871C, Aradu.JM51G, Aradu.4WX44, Aradu.88M7D, Aradu.94NUQ, Aradu.IKA2E, Aradu.URV45, Aradu.U5BRX, Aradu.HN6JU, Aradu.97V2G, Aradu.UTN5Z, Aradu.GP6HQ, Aradu.49IMU, Aradu.99G6F, Aradu.IEH48, Aradu.N55MN, Aradu.NV91Q, Aradu.Z0IHE, Aradu.114KV, Aradu.2ZD5V,
Aradu.QUR5S, Aradu.7X6X0, Aradu.5A1GI, Aradu.4SZ8U, Aradu.143RX, Aradu.P4R4T, Aradu.A0QTH, Aradu.07A12, Aradu.64B3S, Aradu.XN8UJ, Aradu.SC5DZ, Aradu.P2TU7, Aradu.KDH0U, Aradu.10WEW, Aradu.UKN3W, Aradu.R5RDK, Aradu.QWS13, Aradu.06GIQ, Aradu.X1RIB, Aradu.F48GW, Aradu.78U9P, Aradu.39FT3, Aradu.DBL26, Aradu.B0RGQ, Aradu.U56IQ,
Aradu.188J4, Aradu.GK89P, Aradu.LY0CL, Aradu.HX6U0, Aradu.52WJQ, Aradu.L9M7F, Aradu.P7UBS, Aradu.6M9LZ, Aradu.V9V3G, Aradu.A8KIV, Aradu.XF6CH, Aradu.N5ELM, Aradu.K0U58, Aradu.IY93L, Aradu.96Z4R, Aradu.WA3NF, Aradu.A800N, Aradu.3C7YP, Aradu.PE5Z3, Aradu.NBW7T, Aradu.MNN2K, Aradu.VTE0U, Aradu.BYN2Y, Aradu.GC2JI, Aradu.RN3WX,
Aradu.NX0D1, Aradu.CNT80, Aradu.BZ12G, Aradu.V2N56, Aradu.5Z56U, Aradu.Y8ZQW, Aradu.5R0P3, Aradu.VPC5P, Aradu.J35Q9, Aradu.V16UC, Aradu.B6WSD, Aradu.2SS2B, Aradu.A7NFD, Aradu.CT21N, Aradu.Z87LD, Aradu.V3GCE, Aradu.QI4L1, Aradu.RA7IM, Aradu.865GB, Aradu.5T3LK, Aradu.H2PMG, Aradu.8DQ0I, Aradu.JD1N0, Aradu.5KK7K, Aradu.1EI8I,
Aradu.HAD5C, Aradu.U7HHN, Aradu.5IQ6T, Aradu.HP8S1, Aradu.HK5M6, Aradu.INW8Z, Aradu.F7HI6, Aradu.JQQ3G, Aradu.41V36, Aradu.JR9YC, Aradu.I98S9, Aradu.38ZBE, Aradu.3HR4G, Aradu.6PA1A, Aradu.P6HAA, Aradu.KR62J, Aradu.C8DTG, Aradu.U1ZNR, Aradu.1GC85, Aradu.JNW1V, Aradu.Z3Z17, Aradu.AKR7M, Aradu.2055D, Aradu.6R3YG, Aradu.S1X34,
Aradu.42UNZ, Aradu.J6I78, Aradu.TF5Y1, Aradu.V439N, Aradu.QY135, Aradu.6EF2H, Aradu.NNU0Y, Aradu.RIW5E, Aradu.PHU2S, Aradu.D1DFN, Aradu.QD6DL, Aradu.CI6DE, Aradu.G31YK, Aradu.TUU3S, Aradu.A9IXB, Aradu.5F6JJ, Aradu.ADC4D, Aradu.16KLI, Aradu.B725Y, Aradu.1676F, Aradu.0N699, Aradu.5G0HF, Aradu.S37LQ, Aradu.G7065, Aradu.LEK83,
Aradu.X0LSU, Aradu.2J8II, Aradu.8UK90, Aradu.CJ964, Aradu.FME4V, Aradu.IE9A6, Aradu.FBW4Q, Aradu.4W6HY, Aradu.GQF6Z, Aradu.DIV9M, Aradu.G9V5D, Aradu.CX437, Aradu.PK283, Aradu.SMT90, Aradu.12UHM, Aradu.B52JH, Aradu.V4TBZ, Aradu.3R22E, Aradu.MSX28, Aradu.0S7BE, Aradu.HUP7E, Aradu.V9VCU, Aradu.X0RNL, Aradu.U37M2, Aradu.I7XNM,
Aradu.F9EMG, Aradu.66YPP, Aradu.GL6NL, Aradu.J3H6Z, Aradu.C014Z, Aradu.7H3TJ, Aradu.I0AJZ, Aradu.BV2Q9, Aradu.V9DPL, Aradu.719RT, Aradu.T83W1, Aradu.L839P, Aradu.39L57, Aradu.998Z1, Aradu.77IXI, Aradu.00CUX, Aradu.9P5ZV, Aradu.DP0S5, Aradu.7470I, Aradu.L1A74, Aradu.U37VI, Aradu.FGM13, Aradu.LR2WR, Aradu.CI09B, Aradu.55G1C,
Aradu.MM3XA, Aradu.DU7J6, Aradu.WA69B, Aradu.0S5ZU, Aradu.7RM7Z, Aradu.L6KHA, Aradu.KZJ8G, Aradu.F4M5D, Aradu.R16FP, Aradu.MTW4D, Aradu.H1BIK, Aradu.83XV9, Aradu.VE8JS, Aradu.5GC74, Aradu.82K5X, Aradu.ZE0WK, Aradu.KQ3G2, Aradu.Y0GMD, Aradu.9RA3K, Aradu.SEH6L, Aradu.TY0GZ, Aradu.FJ0CY, Aradu.Q5BHT, Aradu.H21KT, Aradu.SD4RL,
Aradu.TE7Z6, Aradu.K86MJ, Aradu.E1ABG, Aradu.65SQY, Aradu.VY5X0, Aradu.0LF45, Aradu.B6G6H, Aradu.AS0YA, Aradu.83J5T, Aradu.CL1UZ, Aradu.53XFT, Aradu.IX9G9, Aradu.ZV8AX, Aradu.V0J59, Aradu.N3CKM, Aradu.AK6DG, Aradu.Y3NX2, Aradu.F9633, Aradu.8EA1J, Aradu.N1VYM, Aradu.V03DR, Aradu.GKD84, Aradu.5R394, Aradu.16R0D, Aradu.W4N8R,
Aradu.1P5T5, Aradu.C5WCI, Aradu.I57FY, Aradu.84H5S, Aradu.8ED3J, Aradu.M8SRT, Aradu.U7EQR, Aradu.H23BN, Aradu.S7FXD, Aradu.U677M, Aradu.K4XRI, Aradu.10CRI, Aradu.6XE07, Aradu.Y8PPD, Aradu.UT07K, Aradu.1E8YL, Aradu.5Y11Z, Aradu.7G0Q2, Aradu.18BLS, Aradu.R7141, Aradu.17HPD, Aradu.IB8J3, Aradu.8PV0T, Aradu.Q9C2A, Aradu.98KS9,
Aradu.X24K9, Aradu.Q3QBW, Aradu.A2SS4, Aradu.F7Z4Y, Aradu.QKT5N, Aradu.TGY3R, Aradu.KYI0J, Aradu.M66BW, Aradu.FHH9D, Aradu.A5ZY3, Aradu.6G7Z9, Aradu.UU2AI, Aradu.AIC9K, Aradu.K358E, Aradu.265QA, Aradu.VXK5T, Aradu.276FV, Aradu.MI1NV, Aradu.PMB3R, Aradu.NPN2K, Aradu.6ME48, Aradu.9CU19, Aradu.96WXG, Aradu.HC4TT, Aradu.87AIU,
Aradu.KYD7Z, Aradu.TGA11, Aradu.5B2K1, Aradu.FEY0N, Aradu.1R01P, Aradu.H3G7C, Aradu.6S1TP, Aradu.CP2NF, Aradu.P8M1S, Aradu.8E6X3, Aradu.19W8X, Aradu.584LW, Aradu.3T0G0, Aradu.EQG1T, Aradu.ZT0RA, Aradu.H49AM, Aradu.LBU2P, Aradu.B01FN, Aradu.T2ZBT, Aradu.ZJI4T, Aradu.GRE8B, Aradu.KXB99, Aradu.P2U93, Aradu.CK6IZ, Aradu.CM3KQ,
Aradu.FK6Z8, Aradu.5FC5D, Aradu.BZU3P, Aradu.M6J76, Aradu.X8LK6, Aradu.4ER97, Aradu.83SLC, Aradu.ATB14, Aradu.XZ5GH, Aradu.GD8PU, Aradu.T1F5D, Aradu.C342H, Aradu.39J5S, Aradu.I83YD, Aradu.3LE6B, Aradu.6W1W6, Aradu.N6RAF, Aradu.J4U39, Aradu.L5GD0, Aradu.K5PGN, Aradu.0YT1E, Aradu.HT46D
